Viral life cycle - HIV-1 - Flavobacterium ammonificans
KEGG pathway fao03250
Organism: Flavobacterium ammonificans (Prokaryotes > Bacteria > Bacteroidota > Flavobacterium)
Genes are placed on KEGG's reference pathway by orthology. The organism may not use every step.
Class: Genetic Information Processing > Information processing in viruses

Genes:
- ppiC (SHINM13_12990): peptidyl-prolyl cis-trans isomerase [K03767; EC 5.2.1.8]
